CDP-diacylglycerol biosynthesis in Diploscapter pachys

Class: Phospholipid metabolism. Proteins placed by automatic annotation (unreviewed entries).

Sub-pathway: CDP-diacylglycerol from sn-glycerol 3-phosphate
Step 3 of 3: phosphatidate cytidylyltransferase (EC 2.7.7.41). Genes: WR25_21972 (A0A2A2L9F6), WR25_06266 (A0A2A2LXA7), WR25_01260 (A0A2A2LY01), WR25_08637 (A0A2A2M228)
  a 1,2-diacyl-sn-glycero-3-phosphate + CTP + H(+) = a CDP-1,2-diacyl-sn-glycerol + diphosphate [RHEA:16229]
